EMBL GEMs Aeromonas fluvialis LMG 24681: Glycolysis / Gluconeogenesis
Organism: Aeromonas fluvialis LMG 24681
22 reactions and 33 genes.
The model file names no subsystems; reactions are grouped by the subsystem or pathway that their identifiers have in BiGG, VMH, KEGG or MetaCyc, so a group may be only a fragment of its pathway.

- Ethanol + NADP+ ⇌ Acetaldehyde + H+ + NADPH in the cytosol. Alcohol dehydrogenase (ethanol, NADP) (EC 1.1.1.1, 1.1.1.184, 1.1.1.2), encoded by WP_042012284.1.
- D-Glycerate 2-phosphate ⇌ H2O + Phosphoenolpyruvate in the cytosol. Enolase (EC 4.2.1.11), encoded by WP_042010978.1.
- ADP + H+ + Phosphoenolpyruvate → ATP + Pyruvate in the cytosol. Pyruvate kinase (EC 2.7.1.40), encoded by WP_042009915.1 or WP_042011458.1 or WP_042013660.1.
- CoA + NAD+ + Pyruvate → Acetyl-CoA + CO2 + NADH in the cytosol. Pyruvate dehydrogenase (EC 2.3.1.12), encoded by WP_042012427.1 and WP_042012428.1 and WP_042012429.1.
- CoA + Pyruvate + 2 Oxidized ferredoxin → Acetyl-CoA + CO2 + H+ + 2 Reduced ferredoxin in the cytosol. Pyruvate-ferredoxin oxidoreductase (EC 1.2.7.1, 1.2.7.11), encoded by WP_042010103.1.
- D-Glycerate 2-phosphate ⇌ 3-Phospho-D-glycerate in the cytosol. Phosphoglycerate mutase (EC 5.4.2.12), encoded by WP_042009661.1 or WP_042009790.1 or WP_042010230.1 or WP_042011694.1.
- 3-Phospho-D-glycerate + ATP ⇌ 3-Phospho-D-glyceroyl phosphate + ADP in the cytosol. Phosphoglycerate kinase (EC 2.7.2.3), encoded by WP_042010527.1.
- Glyceraldehyde 3-phosphate + NAD+ + Phosphate ⇌ 3-Phospho-D-glyceroyl phosphate + H+ + NADH in the cytosol. Glyceraldehyde-3-phosphate dehydrogenase (EC 1.2.1.59), encoded by WP_042009983.1 or WP_042014010.1.
- 3-Phospho-D-glyceroyl phosphate + H+ + NADPH → Glyceraldehyde 3-phosphate + NADP+ + Phosphate in the cytosol. Glyceraldehyde-3-phosphate dehydrogenase (NAD(P)+) (phosphorylating) (EC 1.2.1.59), encoded by WP_042009983.1.
- D-Fructose 1,6-bisphosphate ⇌ Dihydroxyacetone phosphate + Glyceraldehyde 3-phosphate in the cytosol. Fructose-bisphosphate aldolase (EC 4.1.2.13), encoded by WP_042010529.1.
- Dihydroxyacetone phosphate ⇌ Glyceraldehyde 3-phosphate in the cytosol. Triose-phosphate isomerase (EC 5.3.1.1), encoded by WP_042011237.1.
- D-Fructose 1,6-bisphosphate + H2O → D-Fructose 6-phosphate + Phosphate in the cytosol. Fructose-bisphosphatase (EC 3.1.3.11), encoded by WP_042013081.1 or WP_042013147.1.
- ATP + D-Fructose 6-phosphate → ADP + D-Fructose 1,6-bisphosphate + H+ in the cytosol. Phosphofructokinase (EC 2.7.1.11), encoded by WP_042011236.1.
- D-Glucose 6-phosphate ⇌ D-Fructose 6-phosphate in the cytosol. Glucose-6-phosphate isomerase (EC 5.3.1.9), encoded by WP_042010892.1.
- D-Glucose 6-phosphate + H2O → D-Glucose + Phosphate in the cytosol. Glucose-6-phosphate phosphatase (EC 3.1.3.9), encoded by WP_042011972.1.
- ATP + D-Glucose → ADP + D-Glucose 6-phosphate + H+ in the cytosol. Hexokinase (D-glucose:ATP) (EC 2.7.1.2), encoded by WP_042010130.1 or WP_042013108.1 or WP_042013662.1.
- Glycogen → Branching glycogen in the cytosol. 1,4-alpha-glucan branching enzyme (glycogen -> bglycogen) (EC 2.4.1.18), encoded by WP_042014007.1.
- Branching glycogen + Phosphate → D-Glucose 1-phosphate in the cytosol. Glycogen phosphorylase (EC 2.4.1.1), encoded by WP_042009585.1.
- ATP + D-Glucose 1-phosphate + H+ → ADPglucose + Diphosphate in the cytosol. Glucose-1-phosphate adenylyltransferase (EC 2.7.7.27), encoded by WP_042009605.1 or WP_042011171.1.
- ADPglucose → ADP + Glycogen + H+ in the cytosol. Glycogen synthase (ADPGlc) (EC 2.4.1.21), encoded by WP_042010818.1 or WP_042011169.1.
- Glycogen + Phosphate → D-Glucose 1-phosphate in the cytosol. Glycogen phosphorylase, encoded by WP_042009585.1.
- Branching glycogen → Glycogen in the cytosol. Glycogen debranching enzyme (bglycogen -> glycogen) (EC 2.4.1.18), encoded by WP_042014006.1.